EMBL GEMs Mycobacterium parascrofulaceum ATCC BAA 614: Glycine and Serine Metabolism
Organism: Mycobacterium parascrofulaceum ATCC BAA 614
7 reactions and 10 genes.
The model file names no subsystems; reactions are grouped by the subsystem or pathway that their identifiers have in BiGG, VMH, KEGG or MetaCyc, so a group may be only a fragment of its pathway.

1. D-serine dehydrogenase
   NADP+ + D-Serine <-> 2-Aminomalonate semialdehyde + H+ + NADPH  (cytosol)
   Genes: WP_007167625.1

2. L-serine dehydrogenase, EC 1.1.1.276
   NADP+ + L-Serine <-> 2-Aminomalonate semialdehyde + H+ + NADPH  (cytosol)
   Genes: WP_007167625.1 or WP_007168750.1

3. Phosphoglycerate dehydrogenase, EC 1.1.1.95
   3-Phospho-D-glycerate + NAD+ -> 3-Phosphohydroxypyruvate + H+ + NADH  (cytosol)
   Genes: WP_007166745.1 or WP_007171318.1 or WP_040622031.1

4. Phosphoserine transaminase, EC 2.6.1.52
   3-Phosphohydroxypyruvate + L-Glutamate -> 2-Oxoglutarate + O-Phospho-L-serine  (cytosol)
   Genes: WP_085981618.1

5. Phosphoserine phosphatase (L-serine), EC 3.1.3.3
   H2O + O-Phospho-L-serine -> Phosphate + L-Serine  (cytosol)
   Genes: WP_007167655.1 or WP_007171249.1

6. Glycine hydroxymethyltransferase, reversible, EC 2.1.2.1
   L-Serine + 5,6,7,8-Tetrahydrofolate <-> Glycine + H2O + 5,10-Methylenetetrahydrofolate  (cytosol)
   Genes: WP_007168997.1

7. L-threonine dehydrogenase, EC 1.1.1.103
   NAD+ + L-Threonine -> L-2-Amino-3-oxobutanoate + H+ + NADH  (cytosol)
   Genes: WP_007167242.1

Genes: WP_007167625.1, WP_007168997.1, WP_007168750.1, WP_007166745.1, WP_007171318.1, WP_040622031.1, WP_085981618.1, WP_007167655.1, WP_007171249.1, WP_007167242.1